Valine, leucine and isoleucine biosynthesis - Thermoanaerobacterium saccharolyticum
KEGG pathway tsh00290
Organism: Thermoanaerobacterium saccharolyticum (Prokaryotes > Bacteria > Clostridia > Thermoanaerobacterium)
Derived from the reference map by orthology, which does not show that the pathway is active here.
Class: Metabolism > Amino acid metabolism

Valine/isoleucine biosynthesis, pyruvate => valine / 2-oxobutanoate => isoleucine (module M00019, complete in this genome):
Step 1: Pyruvate => (S)-2-Acetolactate. (S)-2-Acetolactate + CO2 <=> 2 Pyruvate (R00226, EC 2.2.1.6). Catalysed by acetolactate synthase I/II/III large subunit: Tsac_0570; acetolactate synthase I/III small subunit: Tsac_0563.
Step 2: (S)-2-Acetolactate <=> 3-Hydroxy-3-methyl-2-oxobutanoic acid (R05071, EC 1.1.1.86). Catalysed by ketol-acid reductoisomerase: Tsac_0564.
Step 3: 3-Hydroxy-3-methyl-2-oxobutanoic acid <=> (R)-2,3-Dihydroxy-3-methylbutanoate. (R)-2,3-Dihydroxy-3-methylbutanoate + NADP+ <=> 3-Hydroxy-3-methyl-2-oxobutanoic acid + NADPH + H+ (R04440, EC 1.1.1.86). Catalysed by ketol-acid reductoisomerase: Tsac_0564.
Alternative to steps 2-3: (S)-2-Acetolactate => (R)-2,3-Dihydroxy-3-methylbutanoate. (R)-2,3-Dihydroxy-3-methylbutanoate + NADP+ <=> (S)-2-Acetolactate + NADPH + H+ (R04439, EC 1.1.1.86). Catalysed by ketol-acid reductoisomerase: Tsac_0564.
Step 4: (R)-2,3-Dihydroxy-3-methylbutanoate => 3-Methyl-2-oxobutanoic acid. (R)-2,3-Dihydroxy-3-methylbutanoate <=> 3-Methyl-2-oxobutanoic acid + H2O (R04441, EC 4.2.1.9). Catalysed by dihydroxy-acid dehydratase: Tsac_0569.
Step 5: 3-Methyl-2-oxobutanoic acid => L-Valine. L-Valine + 2-Oxoglutarate <=> 3-Methyl-2-oxobutanoic acid + L-Glutamate (R01214, EC 2.6.1.42). Catalysed by branched-chain amino acid aminotransferase: Tsac_2083.
Step 6: New starting compound: 2-Oxobutanoate => (S)-2-Aceto-2-hydroxybutanoate. Pyruvate + 2-Oxobutanoate <=> (S)-2-Aceto-2-hydroxybutanoate + CO2 (R08648, EC 2.2.1.6). Catalysed by acetolactate synthase I/II/III large subunit: Tsac_0570; acetolactate synthase I/III small subunit: Tsac_0563.
Step 7: (S)-2-Aceto-2-hydroxybutanoate <=> (R)-3-Hydroxy-3-methyl-2-oxopentanoate (R05069, EC 1.1.1.86). Catalysed by ketol-acid reductoisomerase: Tsac_0564.
Step 8: (R)-3-Hydroxy-3-methyl-2-oxopentanoate <=> (R)-2,3-Dihydroxy-3-methylpentanoate. (R)-2,3-Dihydroxy-3-methylpentanoate + NADP+ <=> (R)-3-Hydroxy-3-methyl-2-oxopentanoate + NADPH + H+ (R05068, EC 1.1.1.86). Catalysed by ketol-acid reductoisomerase: Tsac_0564.
Step 9: (R)-2,3-Dihydroxy-3-methylpentanoate => (S)-3-Methyl-2-oxopentanoic acid. (R)-2,3-Dihydroxy-3-methylpentanoate <=> (S)-3-Methyl-2-oxopentanoic acid + H2O (R05070, EC 4.2.1.9). Catalysed by dihydroxy-acid dehydratase: Tsac_0569.
Step 10: (S)-3-Methyl-2-oxopentanoic acid => L-Isoleucine. L-Isoleucine + 2-Oxoglutarate <=> (S)-3-Methyl-2-oxopentanoic acid + L-Glutamate (R02199, EC 2.6.1.42). Catalysed by branched-chain amino acid aminotransferase: Tsac_2083.

Leucine biosynthesis, 2-oxoisovalerate => 2-oxoisocaproate (module M00432, complete in this genome):
Step 1: 3-Methyl-2-oxobutanoic acid + Acetyl-CoA => alpha-Isopropylmalate. alpha-Isopropylmalate + CoA <=> Acetyl-CoA + 3-Methyl-2-oxobutanoic acid + H2O (R01213, EC 2.3.3.13). Catalysed by 2-isopropylmalate synthase: Tsac_0565, Tsac_2529.
Step 2: alpha-Isopropylmalate <=> (2R,3S)-3-Isopropylmalate. alpha-Isopropylmalate <=> 2-Isopropylmaleate + H2O (R03968, EC 4.2.1.33). Catalysed by 3-isopropylmalate/(R)-2-methylmalate dehydratase large subunit: Tsac_0566; 3-isopropylmalate/(R)-2-methylmalate dehydratase small subunit: Tsac_0567. Then: (2R,3S)-3-Isopropylmalate <=> 2-Isopropylmaleate + H2O (R04001, EC 4.2.1.33). Catalysed by 3-isopropylmalate/(R)-2-methylmalate dehydratase large subunit: Tsac_0566; 3-isopropylmalate/(R)-2-methylmalate dehydratase small subunit: Tsac_0567.
Step 3: (2R,3S)-3-Isopropylmalate => 4-Methyl-2-oxopentanoate. (2R,3S)-3-Isopropylmalate + NAD+ <=> (2S)-2-Isopropyl-3-oxosuccinate + NADH + H+ (R04426, EC 1.1.1.85). Catalysed by 3-isopropylmalate dehydrogenase: Tsac_0568. Then: 4-Methyl-2-oxopentanoate + CO2 <=> (2S)-2-Isopropyl-3-oxosuccinate (R01652). Non-enzymatic.

Isoleucine biosynthesis, pyruvate => 2-oxobutanoate (module M00535, partly present):
Step 1: Pyruvate => (R)-2-Methylmalate. Reaction R07399. No gene is listed for this step.
Step 2: (R)-2-Methylmalate => 2-Methylmaleate. (R)-2-Methylmalate <=> 2-Methylmaleate + H2O (R03896, EC 4.2.1.35). Catalysed by 3-isopropylmalate/(R)-2-methylmalate dehydratase large subunit: Tsac_0566; 3-isopropylmalate/(R)-2-methylmalate dehydratase small subunit: Tsac_0567.
Step 3: 2-Methylmaleate => D-erythro-3-Methylmalate. 2-Methylmaleate + H2O <=> D-erythro-3-Methylmalate (R03898, EC 4.2.1.35). Catalysed by 3-isopropylmalate/(R)-2-methylmalate dehydratase large subunit: Tsac_0566; 3-isopropylmalate/(R)-2-methylmalate dehydratase small subunit: Tsac_0567.
Step 4: D-erythro-3-Methylmalate => 2-Oxobutanoate. 2-Oxobutanoate + CO2 + NADH + H+ <=> D-erythro-3-Methylmalate + NAD+ (R00994, EC 1.1.1.85). Catalysed by 3-isopropylmalate dehydrogenase: Tsac_0568.

Further reactions:
3-Methyl-2-oxobutanoic acid => L-Valine. L-Valine + H2O + NAD+ <=> 3-Methyl-2-oxobutanoic acid + Ammonia + NADH + H+ (R01434, EC 1.4.1.9). Catalysed by leucine dehydrogenase: Tsac_2182.
(S)-3-Methyl-2-oxopentanoic acid => L-Isoleucine. L-Isoleucine + NAD+ + H2O <=> (S)-3-Methyl-2-oxopentanoic acid + Ammonia + NADH + H+ (R02196, EC 1.4.1.9). Catalysed by leucine dehydrogenase: Tsac_2182.
L-Leucine <=> 4-Methyl-2-oxopentanoate. L-Leucine + H2O + NAD+ <=> 4-Methyl-2-oxopentanoate + Ammonia + NADH + H+ (R01088, EC 1.4.1.9). Catalysed by leucine dehydrogenase: Tsac_2182.
L-Leucine <=> 4-Methyl-2-oxopentanoate. L-Leucine + 2-Oxoglutarate <=> 4-Methyl-2-oxopentanoate + L-Glutamate (R01090, EC 2.6.1.42). Catalysed by branched-chain amino acid aminotransferase: Tsac_2083.

Modules complete in this genome:
Valine/isoleucine biosynthesis, pyruvate => valine / 2-oxobutanoate => isoleucine (M00019)
Leucine biosynthesis, 2-oxoisovalerate => 2-oxoisocaproate (M00432)
